Thiamine diphosphate biosynthesis in Sellimonas intestinalis

Class: Cofactor biosynthesis. Proteins placed by automatic annotation (unreviewed entries).

Sub-pathway: 4-methyl-5-(2-phosphoethyl)-thiazole from 5-(2-hydroxyethyl)-4-methylthiazole
Step 1 of 1: hydroxyethylthiazole kinase (EC 2.7.1.50). Genes: thiM (DW016_08205, A0A3E3K1Q1)
  5-(2-hydroxyethyl)-4-methylthiazole + ATP = 4-methyl-5-(2-phosphooxyethyl)-thiazole + ADP + H(+) [RHEA:24212]

Sub-pathway: thiamine phosphate from 4-amino-2-methyl-5-diphosphomethylpyrimidine and 4-methyl-5-(2-phosphoethyl)-thiazole
Step 1 of 1: thiamine phosphate synthase (EC 2.5.1.3). Genes: thiE (DW016_08210, A0A3E3K193)
  2-(2-carboxy-4-methylthiazol-5-yl)ethyl phosphate + 4-amino-2-methyl-5-(diphosphooxymethyl)pyrimidine + 2 H(+) = thiamine phosphate + CO2 + diphosphate [RHEA:47848]
  4-methyl-5-(2-phosphooxyethyl)-thiazole + 4-amino-2-methyl-5-(diphosphooxymethyl)pyrimidine + H(+) = thiamine phosphate + diphosphate [RHEA:22328]
  2-[(2R,5Z)-2-carboxy-4-methylthiazol-5(2H)-ylidene]ethyl phosphate + 4-amino-2-methyl-5-(diphosphooxymethyl)pyrimidine + 2 H(+) = thiamine phosphate + CO2 + diphosphate [RHEA:47844]

Not placed at a step:
Member: tRNA uracil 4-sulfurtransferase (EC 2.8.1.4). Genes: thiI (DW016_00600, A0A3E3K575)
  [ThiI sulfur-carrier protein]-S-sulfanyl-L-cysteine + a uridine in tRNA + 2 reduced [2Fe-2S]-[ferredoxin] + ATP + H(+) = [ThiI sulfur-carrier protein]-L-cysteine + a 4-thiouridine in tRNA + 2 oxidized [2Fe-2S]-[ferredoxin] + AMP + diphosphate [RHEA:24176]
  [ThiS sulfur-carrier protein]-C-terminal Gly-Gly-AMP + S-sulfanyl-L-cysteinyl-[cysteine desulfurase] + AH2 = [ThiS sulfur-carrier protein]-C-terminal-Gly-aminoethanethioate + L-cysteinyl-[cysteine desulfurase] + A + AMP + 2 H(+) [RHEA:43340]
